Organism: Homo sapiens
Evidence: text mining, prediction, high-throughput screens or automatic expansion of pathway diagrams; not curated as such by hand

Text-mined or predicted regulation:
- AKT2 (RAC-beta serine/threonine-protein kinase) acts on [this gene product] [REACH; PMID 29416050]
- Transcription factors without a cited paper, each regulates transcription of [this gene product]: BATF, BCL11A, CHD2, EBF1, EP300, MEF2A, MEF2C, NFKB1, PAX5, SMC3, SP1, TBP, USF1, USF2 [ENCODE-distal]; CEBPA, E2F4, EGR1, ESR1, FOS, FOXP1, GATA2, GATA3, HNF4A, PRDM14, STAT1, TFAP2C [PAZAR, DoRothEA confidence D]; CTCF [ARACNe-GTEx, HOCOMOCO, PAZAR, DoRothEA confidence B]; E2F1 [ENCODE-proximal]; ELF3, FOXM1, GATA6, HMBOX1, KLF3, KMT2A, OTX2, PAX8, PRDM1, SMAD4, TCF7L2 [ReMap, DoRothEA confidence D]; FOXA1 [HOCOMOCO, PAZAR, DoRothEA confidence C]; MITF [ARACNe-GTEx, PAZAR, DoRothEA confidence D]; SPI1 [ENCODE-distal, PAZAR, DoRothEA confidence D]
- Phosphorylation at Thr564 by AKT2 [REACH; PMID 29416050]; PRKCA [KEA; PMID 17570479]

Target: RDX
Identifier: P35241
Protein name: Radixin